Fatty Acid Metabolism in Streptomyces turgidiscabies Car8
Subsystem of EMBL GEMs Streptomyces turgidiscabies Car8, a genome-scale metabolic model of Streptomyces turgidiscabies Car8. It holds 13 reactions and 9 genes.
The model file names no subsystems; reactions are grouped by the subsystem or pathway that their identifiers have in BiGG, VMH, KEGG or MetaCyc, so a group may be only a fragment of its pathway.

1. Palmitoyl CoA desaturase  n C160CoA   n C161CoA (DESAT16), EC 1.14.19.1
   H+ + NADPH + O2 + Palmitoyl-CoA (n-C16:0CoA) → 2 H2O + Hexadecenoyl-CoA (n-C16:1CoA) + NADP+  (cytosol)
   Genes: PV735_RS28835 [WP_006374508_1]

2. Stearoyl CoA desaturase  n C180CoA   n C181CoA (DESAT18), EC 1.14.19.1
   H+ + NADPH + O2 + Stearoyl-CoA (n-C18:0CoA) → 2 H2O + NADP+ + Octadecenoyl-CoA (n-C18:1CoA)  (cytosol)
   Genes: PV735_RS01890 [WP_006383726_1]

3. FAO10
   ATP + 9 CoA + 7 FAD + 8 H2O + 8 NAD+ + Octadecenoate (n-C18:1) → 9 Acetyl-CoA + AMP + 7 FADH2 + 8 H+ + 8 NADH + Diphosphate  (cytosol)
   Genes: PV735_RS01940 [WP_006383721_1] and PV735_RS01945 [WP_006383731_1] and PV735_RS23465 [WP_044472490_1] and PV735_RS14125 [WP_044473702_1]

4. FAO11
   ATP + 8 CoA + 6 FAD + 7 H2O + Hexadecenoate (n-C16:1) + 7 NAD+ → 8 Acetyl-CoA + AMP + 6 FADH2 + 7 H+ + 7 NADH + Diphosphate  (cytosol)
   Genes: PV735_RS01940 [WP_006383721_1] and PV735_RS01945 [WP_006383731_1] and PV735_RS23465 [WP_044472490_1] and PV735_RS14125 [WP_044473702_1]

5. Fatty acid synthase  n C140 (FAS140), EC 2.3.1.85
   Dodecanoate (n-C12:0) + 3 H+ + Malonyl-CoA + 2 NADPH → CO2 + CoA + H2O + 2 NADP+ + Tetradecanoate (n-C14:0)  (cytosol)
   Genes: PV735_RS16080 [WP_006374654_1]

6. Fatty acid oxidation (tetradecanoate) (FAO1)
   ATP + 7 CoA + 6 FAD + 6 H2O + 6 NAD+ + Tetradecanoate (n-C14:0) → 7 Acetyl-CoA + AMP + 6 FADH2 + 6 H+ + 6 NADH + Diphosphate  (cytosol)
   Genes: PV735_RS01940 [WP_006383721_1] and PV735_RS01945 [WP_006383731_1] and PV735_RS23465 [WP_044472490_1] and PV735_RS14125 [WP_044473702_1]

7. Malonyl-CoA Decarboxylase cytoplasmic (MCD), EC 4.1.1.9
   H+ + Malonyl-CoA → Acetyl-CoA + CO2  (cytosol)
   Genes: PV735_RS38665 [WP_006382139_1]

8. PLCD
   H2O + Phosphatidyl 1D myo inositol → 1,2-Diacyl-sn-glycerol (dihexadecanoyl, n-C16:0) + H+ + 1D-myo-Inositol 1-phosphate  (cytosol)
   Genes: PV735_RS01760 [WP_006375017_1]

9. PLIPA1E160, EC 3.1.1.32
   H2O + Phosphatidylethanolamine (dihexadecanoyl, n-C16:0) → 2-Acyl-sn-glycero-3-phosphoethanolamine (n-C16:0) + H+ + Hexadecanoate (n-C16:0)  (cytosol)

10. Fatty acid oxidation (n-C16:0) (FAO2)
   ATP + 8 CoA + 7 FAD + 7 H2O + Hexadecanoate (n-C16:0) + 7 NAD+ → 8 Acetyl-CoA + AMP + 7 FADH2 + 7 H+ + 7 NADH + Diphosphate  (cytosol)
   Genes: PV735_RS01940 [WP_006383721_1] and PV735_RS01945 [WP_006383731_1] and PV735_RS23465 [WP_044472490_1] and PV735_RS14125 [WP_044473702_1]

11. PLIPA1E180, EC 3.1.1.32
   H2O + Phosphatidylethanolamine (dioctadecanoyl, n-C18:0) → 2-Acyl-sn-glycero-3-phosphoethanolamine (n-C18:0) + H+ + Octadecanoate (n-C18:0)  (cytosol)

12. Fatty acid oxidation (octadecanoate) (FAO3)
   ATP + 9 CoA + 8 FAD + 8 H2O + 8 NAD+ + Octadecanoate (n-C18:0) → 9 Acetyl-CoA + AMP + 8 FADH2 + 8 H+ + 8 NADH + Diphosphate  (cytosol)
   Genes: PV735_RS01940 [WP_006383721_1] and PV735_RS01945 [WP_006383731_1] and PV735_RS23465 [WP_044472490_1] and PV735_RS14125 [WP_044473702_1]

13. FAS200
   3 H+ + Malonyl-CoA + 2 NADPH + Octadecanoate (n-C18:0) → CO2 + CoA + H2O + 2 NADP+ + Arachidic acid  (cytosol)

Genes: PV735_RS28835, PV735_RS01890, PV735_RS01940, PV735_RS01945, PV735_RS23465, PV735_RS14125, PV735_RS16080, PV735_RS38665, PV735_RS01760